# 676721218 targets

Organism: Sisymbrium irio
Source: PlantRegMap
Method: promoter motif matches that lie in conserved elements or pass the FunTFBS conservation filter

Targets with a functional binding site (FunTFBS) (101):
676792538, 676794188, 676785770, 676751644, 676737212, 676732196, 676780866, 676709992, 676723092, 676724758, 676735908, 676725944, 676752172, 676738044, 676749314, 676784518, 676717422, 676744682, 676742348, 676760592, 676782292, 676737786, 676710016, 676713318, 676775576,
676756862, 676732460, 676771692, 676728530, 676789490, 676779344, 676780928, 676737434, 676782366, 676727334, 676717820, 676743996, 676739546, 676790832, 676784684, 676714370, 676725992, 676713698, 676749902, 676790694, 676731736, 676757460, 676743006, 676759860, 676772022,
676758540, 676742478, 676712602, 676786678, 676759810, 676735574, 676752814, 676738040, 676789492, 676752446, 676777254, 676739586, 676789978, 676742438, 676781214, 676761362, 676716526, 676742240, 676710656, 676723096, 676773162, 676733448, 676711266, 676765438, 676764914,
676727060, 676751642, 676726508, 676765756, 676789100, 676725736, 676781424, 676725812, 676737344, 676754090, 676743078, 676754666, 676746534, 676708478, 676752328, 676753630, 676732200, 676784490, 676726848, 676753528, 676776412, 676744262, 676789170, 676739378, 676730476,
676728538

Targets with a motif in a conserved element (477):
676708094 676708170 676708340 676708472 676708700 676708858 676709008 676709380 676709472 676709528 676709818 676710020 676710022 676710054 676710082 676710438 676710638 676711648 676712682 676712770 676713540 676713542 676713568 676714166 676714226
676714706 676714818 676714868 676714890 676715240 676716080 676716568 676716628 676716674 676717492 676717696 676717756 676717788 676717968 676717996 676718016 676718152 676718176 676718220 676718518 676718790 676718962 676719154 676719156 676719176
676719434 676720280 676720588 676720590 676720638 676720708 676720746 676721088 676721118 676721130 676721228 676721280 676721282 676721308 676721408 676721566 676721782 676721784 676722088 676722164 676722166 676722186 676722900 676723036 676723306
676723456 676723468 676723544 676723656 676723660 676723784 676723786 676723916 676723924 676724180 676724440 676724630 676724716 676724762 676725356 676725448 676725508 676725570 676725684 676725860 676725862 676725958 676726006 676726028 676726056
676726788 676726948 676727278 676727368 676727370 676727590 676727600 676727640 676727644 676727934 676728260 676728282 676728466 676728536 676728748 676729274 676729464 676729630 676729634 676729636 676729704 676729840 676730154 676730174 676730192
676730270 676730658 676730686 676730706 676730730 676730956 676730982 676731104 676731322 676731756 676732102 676732104 676732488 676732802 676732860 676732970 676732988 676733264 676733556 676733558 676733570 676733870 676734568 676734608 676734616
676734676 676734734 676734858 676734922 676734986 676734988 676735188 676735562 676735930 676736104 676736126 676736652 676737058 676737300 676737322 676737340 676737374 676737440 676737502 676737536 676737658 676737670 676737766 676737806 676737836
676737854 676738010 676738164 676738180 676738758 676738760 676738826 676739170 676739172 676739176 676739178 676739252 676739320 676739418 676739644 676739646 676739742 676739784 676740036 676740104 676740186 676740352 676740438 676741422 676741428
676741686 676741914 676742220 676742246 676742250 676742400 676742946 676743084 676743142 676743422 676743532 676743834 676744006 676744066 676744250 676744572 676744602 676744678 676744690 676745032 676745224 676745396 676745400 676745748 676745758
676745760 676746130 676746136 676746178 676746568 676746570 676746660 676746668 676747004 676747016 676747020 676747060 676747062 676747066 676747166 676747200 676747260 676747502 676747540 676747562 676748084 676748136 676748240 676748312 676748314
676748352 676748404 676748482 676748564 676748566 676749132 676749144 676749264 676749572 676749644 676749908 676750286 676750288 676750340 676750596 676750678 676750732 676751064 676751592 676751790 676751810 676751964 676752072 676752084 676752204
676752206 676752212 676752232 676752238 676752252 676752266 676752312 676752318 676752338 676752352 676752688 676752754 676752780 676753178 676753230 676753440 676753442 676753470 676753586 676753668 676753718 676753806 676754472 676754474 676754822
676754866 676754868 676755242 676755334 676755380 676755506 676755912 676755942 676756358 676756688 676757012 676757086 676757286 676757292 676758130 676758140 676758146 676758480 676758536 676758922 676759114 676759438 676759512 676759610 676759666
676759754 676759812 676759908 676760280 676760530 676760616 676760708 676761406 676761502 676762004 676762076 676762118 676762196 676762316 676762318 676762530 676762810 676763202 676763716 676763898 676764934 676765102 676765106 676765108 676765220
676765222 676765342 676765426 676765458 676765774 676765902 676766298 676766336 676766420 676766616 676766618 676767176 676767264 676767418 676769098 676770230 676770642 676771526 676771530 676772208 676772240 676772270 676772960 676773192 676773230
676773256 676773258 676773272 676773480 676773520 676773714 676773758 676773790 676773860 676773962 676774296 676774434 676774552 676775160 676775832 676775958 676776048 676776050 676776148 676776242 676776262 676776642 676777764 676777790 676778716
676779288 676779300 676779326 676779328 676779368 676779542 676780032 676780100 676780124 676780126 676780690 676780950 676781332 676781428 676781642 676782058 676782206 676782276 676782306 676782328 676782414 676782932 676783090 676783932 676784150
676784300 676784456 676784494 676784550 676784622 676784640 676784678 676785250 676785278 676785922 676785924 676785942 676786070 676786072 676786270 676786738 676786740 676788004 676788188 676788198 676788854 676788878 676788906 676789022 676789042
676789076 676789252 676789272 676789350 676789544 676789716 676789794 676789940 676790680 676791034 676791036 676791100 676791444 676791446 676791856 676791986 676792098 676792680 676792760 676792930 676793338 676793430 676793720 676793986 676794198
676794532 676794778
